UMP biosynthesis via de novo pathway in Armatimonas rosea

Class: Pyrimidine metabolism. Proteins placed by automatic annotation (unreviewed entries).

Sub-pathway: (S)-dihydroorotate from bicarbonate
Step 1 of 3: carbamoyl-phosphate synthase (glutamine-hydrolyzing) (EC 6.3.5.5); glutaminase (EC 3.5.1.2). Genes: carA (HNQ39_004824, A0A7W9SUC7)
  hydrogencarbonate + L-glutamine + 2 ATP + H2O = carbamoyl phosphate + L-glutamate + 2 ADP + phosphate + 2 H(+) [RHEA:18633]
  L-glutamine + H2O = L-glutamate + NH4(+) [RHEA:15889]
Step 1 of 3: carbamoyl-phosphate synthase (glutamine-hydrolyzing) (EC 6.3.5.5); carbamoyl-phosphate synthase (ammonia) (EC 6.3.4.16). Genes: HNQ39_003472 (A0A7W9W8J7)
  hydrogencarbonate + L-glutamine + 2 ATP + H2O = carbamoyl phosphate + L-glutamate + 2 ADP + phosphate + 2 H(+) [RHEA:18633]
  hydrogencarbonate + NH4(+) + 2 ATP = carbamoyl phosphate + 2 ADP + phosphate + 2 H(+) [RHEA:18029]
Step 2 of 3: aspartate carbamoyltransferase (EC 2.1.3.2). Genes: pyrB (HNQ39_004822, A0A7W9SVA4)
  carbamoyl phosphate + L-aspartate = N-carbamoyl-L-aspartate + phosphate + H(+) [RHEA:20013]
Step 3 of 3: dihydroorotase (EC 3.5.2.3). Genes: pyrC (HNQ39_004823, A0A7W9SUD3)
  (S)-dihydroorotate + H2O = N-carbamoyl-L-aspartate + H(+) [RHEA:24296]

Sub-pathway: UMP from orotate
Step 1 of 2: orotate phosphoribosyltransferase (EC 2.4.2.10). Genes: pyrE (HNQ39_002389, A0A7W9W6H6)
  orotidine 5'-phosphate + diphosphate = orotate + 5-phospho-alpha-D-ribose 1-diphosphate [RHEA:10380]
Step 2 of 2: orotidine-5'-phosphate decarboxylase (EC 4.1.1.23). Genes: pyrF (HNQ39_003199, A0A7W9SSY9)
  orotidine 5'-phosphate + H(+) = UMP + CO2 [RHEA:11596]

Not placed at a step:
Member. Genes: pyrD (HNQ39_004780, A0A7W9SVW9)
  (S)-dihydroorotate + A = orotate + AH2 [RHEA:18073]
